Arginine and proline metabolism - Miscanthus floridulus
KEGG pathway mflo00330
Organism: Miscanthus floridulus (Eukaryotes > Plants > Monocots > Grass family)
Genes are placed on KEGG's reference pathway by orthology. The organism may not use every step.
Class: Metabolism > Amino acid metabolism

Proline metabolism (module M00972, complete in this genome):
Step 1: L-Ornithine <=> L-Glutamate 5-semialdehyde. L-Ornithine + 2-Oxoglutarate <=> L-Glutamate 5-semialdehyde + L-Glutamate (R00667, EC 2.6.1.13). Catalysed by ornithine--oxo-acid transaminase: 136476983, 136524563, 136537608.
Step 2: L-Glutamate 5-semialdehyde <=> (S)-1-Pyrroline-5-carboxylate. L-Glutamate 5-semialdehyde <=> (S)-1-Pyrroline-5-carboxylate + H2O (R03314). Non-enzymatic.
Step 3: (S)-1-Pyrroline-5-carboxylate <=> L-Proline. L-Proline + NAD+ <=> (S)-1-Pyrroline-5-carboxylate + NADH + H+ (R01248, EC 1.5.1.2). Catalysed by pyrroline-5-carboxylate reductase: 136451099, 136457128. Alternatively: L-Proline + NADP+ <=> (S)-1-Pyrroline-5-carboxylate + NADPH + H+ (R01251, EC 1.5.1.2). Catalysed by pyrroline-5-carboxylate reductase: 136451099, 136457128.
Step 4: L-Proline => (S)-1-Pyrroline-5-carboxylate. L-Proline + Quinone <=> (S)-1-Pyrroline-5-carboxylate + Hydroquinone (R01253, EC 1.5.5.2). Catalysed by proline dehydrogenase: 136535940.

Proline biosynthesis, glutamate => proline (module M00015, complete in this genome):
Step 1: L-Glutamate => L-Glutamyl 5-phosphate. ATP + L-Glutamate <=> ADP + L-Glutamyl 5-phosphate (R00239, EC 2.7.2.11). Catalysed by delta-1-pyrroline-5-carboxylate synthetase: 136450733, 136509905.
Step 2: L-Glutamyl 5-phosphate => L-Glutamate 5-semialdehyde. L-Glutamate 5-semialdehyde + Orthophosphate + NADP+ <=> L-Glutamyl 5-phosphate + NADPH + H+ (R03313, EC 1.2.1.41). Catalysed by delta-1-pyrroline-5-carboxylate synthetase: 136450733, 136509905.
Step 3: L-Glutamate 5-semialdehyde <=> (S)-1-Pyrroline-5-carboxylate. L-Glutamate 5-semialdehyde <=> (S)-1-Pyrroline-5-carboxylate + H2O (R03314). Non-enzymatic.
Step 4: (S)-1-Pyrroline-5-carboxylate <=> L-Proline. Reaction R01251 (136451099, 136457128), as in step 3 of module M00972.

Polyamine biosynthesis, arginine => ornithine => putrescine (module M00134, complete in this genome):
Step 1: L-Arginine => L-Ornithine. L-Arginine + H2O <=> L-Ornithine + Urea (R00551, EC 3.5.3.1). Catalysed by arginase: 136492930, 136495208.
Step 2: L-Ornithine => Putrescine. L-Ornithine <=> Putrescine + CO2 (R00670, EC 4.1.1.17). Catalysed by ornithine decarboxylase: 136485241, 136546675, 136546678, 136546680, 136548862.

Polyamine biosynthesis, arginine => agmatine => putrescine => spermidine (module M00133, partly present):
Step 1: L-Arginine => Agmatine. L-Arginine <=> Agmatine + CO2 (R00566, EC 4.1.1.19). Catalysed by arginine decarboxylase: 136523080, 136529216.
Step 2: Agmatine => Putrescine. Reaction R01157. No gene is listed for this step.
Step 3: New starting compound: S-Adenosyl-L-methionine => S-Adenosylmethioninamine. S-Adenosyl-L-methionine + H+ <=> S-Adenosylmethioninamine + CO2 (R00178, EC 4.1.1.50). Catalysed by S-adenosylmethionine decarboxylase: 136477686, 136490889, 136496446, 136530826, 136541964.
Step 4: S-Adenosylmethioninamine + Putrescine => Spermidine. S-Adenosylmethioninamine + Putrescine <=> 5'-Methylthioadenosine + Spermidine (R01920, EC 2.5.1.16). Catalysed by spermidine synthase: 136466535, 136466961, 136475547, 136476151, 136476183, 136529248, 136545699, 136545776, 136551320, 136551335.

Further reactions:
- N4-Acetylaminobutanal => 4-Acetamidobutanoate. N4-Acetylaminobutanal + NAD+ + H2O <=> 4-Acetamidobutanoate + NADH + H+ (R05050, EC 1.2.1.3). Catalysed by aldehyde dehydrogenase (NAD+): 136474464, 136474487, 136481633, 136481640, 136486456, 136492220, 136497237, 136497409, 136508151, 136520222, 136527174, 136547525, 136547571; aldehyde dehydrogenase family 7 member A1: 136535291, 136541987, 136549888.
- L-Glutamate 5-semialdehyde => L-Glutamate. L-Glutamate 5-semialdehyde + NADP+ + H2O <=> L-Glutamate + NADPH + H+ (R13148, EC 1.2.1.88). Catalysed by 1-pyrroline-5-carboxylate dehydrogenase: 136516359.
- 4-Guanidinobutanamide => 4-Guanidinobutanoate. 4-Guanidinobutanamide + H2O <=> 4-Guanidinobutanoate + Ammonia (R03180, EC 3.5.1.4). Catalysed by amidase: 136495577, 136497661, 136497852, 136550152, 136550154, 136552713, 136552719.
- Agmatine => N-Carbamoylputrescine. Agmatine + H2O <=> N-Carbamoylputrescine + Ammonia (R01416, EC 3.5.3.12). Catalysed by agmatine deiminase: 136495469.
- N-Carbamoylputrescine => Putrescine. N-Carbamoylputrescine + H2O <=> Putrescine + CO2 + Ammonia (R01152, EC 3.5.1.53). Catalysed by N-carbamoylputrescine amidase: 136467086, 136467107, 136477338.
- 4-Aminobutyraldehyde => 4-Aminobutanoate. 4-Aminobutyraldehyde + NADP+ + H2O <=> 4-Aminobutanoate + NADPH + H+ (R01986, EC 1.2.1.3). Catalysed by aldehyde dehydrogenase (NAD+): 136474464, 136474487, 136481633, 136481640, 136486456, 136492220, 136497237, 136497409, 136508151, 136520222, 136527174, 136547525, 136547571; aldehyde dehydrogenase family 7 member A1: 136535291, 136541987, 136549888.
- 4-Aminobutyraldehyde => 4-Aminobutanoate. 4-Aminobutyraldehyde + NAD+ + H2O <=> 4-Aminobutanoate + NADH + H+ (R02549, EC 1.2.1.3). Catalysed by aldehyde dehydrogenase (NAD+): 136474464, 136474487, 136481633, 136481640, 136486456, 136492220, 136497237, 136497409, 136508151, 136520222, 136527174, 136547525, 136547571; aldehyde dehydrogenase family 7 member A1: 136535291, 136541987, 136549888.
- Spermidine => 4-Aminobutyraldehyde. Spermidine + Oxygen + H2O <=> 1,3-Diaminopropane + 4-Aminobutyraldehyde + Hydrogen peroxide (R01914, EC 1.5.3.14). Catalysed by polyamine oxidase: 136501765, 136501772, 136550990.
- Spermine => Spermidine. Spermine + Oxygen + H2O <=> Spermidine + 3-Aminopropanal + Hydrogen peroxide (R09076, EC 1.5.3.16, 1.5.3.17). Catalysed by spermine oxidase: 136452816; polyamine oxidase: 136501765, 136501772, 136550990; polyamine oxidase: 136491471, 136492492, 136492700, 136492738, 136497517, 136497519, 136497931, 136497933, 136497938, 136497940.
- Spermidine => Putrescine. Spermidine + Oxygen + H2O <=> Putrescine + 3-Aminopropanal + Hydrogen peroxide (R09077, EC 1.5.3.17). Catalysed by polyamine oxidase: 136491471, 136492492, 136492700, 136492738, 136497517, 136497519, 136497931, 136497933, 136497938, 136497940.
- L-Glutamate 5-semialdehyde => L-Glutamate. L-Glutamate 5-semialdehyde + NAD+ + H2O <=> L-Glutamate + NADH + H+ (R00245, EC 1.2.1.88). Catalysed by 1-pyrroline-5-carboxylate dehydrogenase: 136516359.
- (S)-1-Pyrroline-5-carboxylate => L-Glutamate. (S)-1-Pyrroline-5-carboxylate + NAD+ + 2 H2O <=> L-Glutamate + NADH + H+ (R00707, EC 1.2.1.88). Catalysed by 1-pyrroline-5-carboxylate dehydrogenase: 136516359.
- L-Proline => Hydroxyproline. L-Proline + 2-Oxoglutarate + Oxygen <=> Hydroxyproline + Succinate + CO2 (R01252, EC 1.14.11.2). Catalysed by prolyl 4-hydroxylase: 136457651, 136464884, 136464923, 136475226, 136476761, 136476875, 136478446, 136478958, 136497654, 136505962, 136509846, 136518899, 136524679, 136524858, 136525949, 136526120, 136529311, 136533528, 136537198, 136537976, 136538010, 136551087.
- L-1-Pyrroline-3-hydroxy-5-carboxylate => Hydroxyproline. Hydroxyproline + NAD+ <=> L-1-Pyrroline-3-hydroxy-5-carboxylate + NADH + H+ (R03291, EC 1.5.1.2). Catalysed by pyrroline-5-carboxylate reductase: 136451099, 136457128.
- L-1-Pyrroline-3-hydroxy-5-carboxylate => Hydroxyproline. Hydroxyproline + NADP+ <=> L-1-Pyrroline-3-hydroxy-5-carboxylate + NADPH + H+ (R03293, EC 1.5.1.2). Catalysed by pyrroline-5-carboxylate reductase: 136451099, 136457128.
- L-4-Hydroxyglutamate semialdehyde => L-erythro-4-Hydroxyglutamate. L-erythro-4-Hydroxyglutamate + NADH + H+ <=> L-4-Hydroxyglutamate semialdehyde + NAD+ + H2O (R05051, EC 1.2.1.88). Catalysed by 1-pyrroline-5-carboxylate dehydrogenase: 136516359.
- L-erythro-4-Hydroxyglutamate => (4R)-4-Hydroxy-2-oxoglutarate. L-erythro-4-Hydroxyglutamate + 2-Oxoglutarate <=> (4R)-4-Hydroxy-2-oxoglutarate + L-Glutamate (R05052, EC 2.6.1.1). Catalysed by aspartate aminotransferase, chloroplastic: 136464713, 136478271; aspartate aminotransferase, cytoplasmic: 136453027, 136453286, 136456585, 136456593; aspartate aminotransferase, mitochondrial: 136463056, 136463149, 136471518, 136476136.
- L-1-Pyrroline-3-hydroxy-5-carboxylate => L-erythro-4-Hydroxyglutamate. L-1-Pyrroline-3-hydroxy-5-carboxylate + NAD+ + 2 H2O <=> L-erythro-4-Hydroxyglutamate + NADH + H+ (R04444, EC 1.2.1.88). Catalysed by 1-pyrroline-5-carboxylate dehydrogenase: 136516359.
- L-1-Pyrroline-3-hydroxy-5-carboxylate => L-erythro-4-Hydroxyglutamate. L-1-Pyrroline-3-hydroxy-5-carboxylate + NADP+ + 2 H2O <=> L-erythro-4-Hydroxyglutamate + NADPH + H+ (R04445, EC 1.2.1.88). Catalysed by 1-pyrroline-5-carboxylate dehydrogenase: 136516359.
- 1-Pyrroline-2-carboxylate => L-Proline. L-Proline + NAD+ <=> 1-Pyrroline-2-carboxylate + NADH + H+ (R01246, EC 1.5.1.1). Catalysed by 1-piperideine-2-carboxylate/1-pyrroline-2-carboxylate reductase [NAD(P)H]: 136493079.
- 1-Pyrroline-2-carboxylate => L-Proline. L-Proline + NADP+ <=> 1-Pyrroline-2-carboxylate + NADPH + H+ (R01249, EC 1.5.1.1). Catalysed by 1-piperideine-2-carboxylate/1-pyrroline-2-carboxylate reductase [NAD(P)H]: 136493079.
- Peptide => L-Proline. Peptide + H2O <=> L-Proline + Peptide (R00135, EC 3.4.11.5). Catalysed by proline iminopeptidase: 136515038.

Modules complete in this genome:
- Polyamine biosynthesis, arginine => ornithine => putrescine (M00134)
- Proline biosynthesis, glutamate => proline (M00015)
- Proline degradation, proline => glutamate (M00970)
- Proline metabolism (M00972)
